Glycerol degradation via glycerol kinase pathway in Exiguobacterium oxidotolerans

Class: Polyol metabolism. Proteins placed by automatic annotation (unreviewed entries).

Sub-pathway: sn-glycerol 3-phosphate from glycerol
Step 1 of 1: glycerol kinase (EC 2.7.1.30). Genes: glpK (EXIGUO9Y_110034, A0A653I3F0), glpK (EXIGUO9Y_360086, A0A653IEX5)
  glycerol + ATP = sn-glycerol 3-phosphate + ADP + H(+) [RHEA:21644]

Sub-pathway: glycerone phosphate from sn-glycerol 3-phosphate (anaerobic route)
Step 1 of 1: glycerol-3-phosphate dehydrogenase (EC 1.1.5.3). Genes: glpD (EXIGUO9Y_110033, A0A653I355), glpD (EXIGUO9Y_380103, A0A653IGF5)
  a quinone + sn-glycerol 3-phosphate = dihydroxyacetone phosphate + a quinol [RHEA:18977]
